Organism: Thermomonas haemolytica. Proteins placed by automatic annotation (unreviewed entries).

Member: thymidylate synthase (EC 2.1.1.45). Genes: thyA (EDC34_103151, A0A4R3N8H7)
  dUMP + (6R)-5,10-methylene-5,6,7,8-tetrahydrofolate = 7,8-dihydrofolate + dTMP [RHEA:12104]

Pathway: dTTP biosynthesis (pyrimidine metabolism) in Thermomonas haemolytica.
